A KEGG organism pathway
Organism: Rathayibacter tritici (Prokaryotes > Bacteria > Actinomycetota > Rathayibacter)
Projected from a reference pathway through KEGG orthologs, so not all of it need apply to this organism.
Only part of this genome's gene assignments is listed here.

## Reaction sequence 1 (genes listed for only part of it)
Step 1: GTP => 2,5-Diamino-6-(5-phospho-D-ribosylamino)pyrimidin-4(3H)-one. GTP + 4 H2O <=> Formate + 2,5-Diamino-6-(5-phospho-D-ribosylamino)pyrimidin-4(3H)-one + 2 Orthophosphate (R00425, EC 3.5.4.25). Catalysed by 3,4-dihydroxy 2-butanone 4-phosphate synthase / GTP cyclohydrolase II: A6122_2126.
Step 2: 2,5-Diamino-6-(5-phospho-D-ribosylamino)pyrimidin-4(3H)-one => 5-Amino-6-(5'-phosphoribosylamino)uracil. 2,5-Diamino-6-(5-phospho-D-ribosylamino)pyrimidin-4(3H)-one + H2O <=> 5-Amino-6-(5'-phosphoribosylamino)uracil + Ammonia (R03459, EC 3.5.4.26). Catalysed by diaminohydroxyphosphoribosylaminopyrimidine deaminase / 5-amino-6-(5-phosphoribosylamino)uracil reductase: A6122_2124.
Step 3: 5-Amino-6-(5'-phosphoribosylamino)uracil => 5-Amino-6-(5'-phospho-D-ribitylamino)uracil. 5-Amino-6-(5'-phospho-D-ribitylamino)uracil + NADP+ <=> 5-Amino-6-(5'-phosphoribosylamino)uracil + NADPH + H+ (R03458, EC 1.1.1.193). Catalysed by diaminohydroxyphosphoribosylaminopyrimidine deaminase / 5-amino-6-(5-phosphoribosylamino)uracil reductase: A6122_2124.
Step 4: 5-Amino-6-(5'-phospho-D-ribitylamino)uracil => 5-Amino-6-(1-D-ribitylamino)uracil. Reaction R07280.
Step 5: New starting compound: D-Ribulose 5-phosphate => L-3,4-Dihydroxybutan-2-one 4-phosphate. D-Ribulose 5-phosphate <=> L-3,4-Dihydroxybutan-2-one 4-phosphate + Formate (R07281, EC 4.1.99.12). Catalysed by 3,4-dihydroxy 2-butanone 4-phosphate synthase / GTP cyclohydrolase II: A6122_2126.
Step 6: 5-Amino-6-(1-D-ribitylamino)uracil + L-3,4-Dihydroxybutan-2-one 4-phosphate => 6,7-Dimethyl-8-(D-ribityl)lumazine. 5-Amino-6-(1-D-ribitylamino)uracil + L-3,4-Dihydroxybutan-2-one 4-phosphate <=> 6,7-Dimethyl-8-(D-ribityl)lumazine + 2 H2O + Orthophosphate (R04457, EC 2.5.1.78). Catalysed by 6,7-dimethyl-8-ribityllumazine synthase: A6122_2127.
Step 7: 6,7-Dimethyl-8-(D-ribityl)lumazine => Riboflavin. 2 6,7-Dimethyl-8-(D-ribityl)lumazine <=> Riboflavin + 5-Amino-6-(1-D-ribitylamino)uracil (R00066, EC 2.5.1.9). Catalysed by riboflavin synthase: A6122_2125.
Step 8: Riboflavin => FMN. ATP + Riboflavin <=> ADP + FMN (R00549, EC 2.7.1.26). Catalysed by riboflavin kinase / FMN adenylyltransferase: A6122_1685.
Step 9: FMN => FAD. ATP + FMN <=> Diphosphate + FAD (R00161, EC 2.7.7.2). Catalysed by riboflavin kinase / FMN adenylyltransferase: A6122_1685.

## Further reactions
- FMN => Reduced FMN. Reduced FMN + NADP+ <=> FMN + NADPH + H+ (R05706, EC 1.5.1.38). Catalysed by FMN reductase: A6122_0484.
- Prenol => Dimethylallyl phosphate. Prenol + ATP <=> Dimethylallyl phosphate + ADP (R12897, EC 2.7.1.-). Catalysed by hydroxyethylthiazole kinase: A6122_1675.

The pathway described above: Riboflavin metabolism - Rathayibacter tritici
KEGG pathway rtn00740
Class: Metabolism > Metabolism of cofactors and vitamins
